LPS core biosynthesis in Winogradskyella thalassocola

Class: Bacterial outer membrane biogenesis. Proteins placed by automatic annotation (unreviewed entries).

Member: lipid IVA 3-deoxy-D-manno-octulosonic acid transferase (EC 2.4.99.12). Genes: SAMN04489796_11312 (A0A1G8LL97)
  lipid IVA (E. coli) + CMP-3-deoxy-beta-D-manno-octulosonate = alpha-Kdo-(2->6)-lipid IVA (E. coli) + CMP + H(+) [RHEA:28066]
